# Ifnlr1
Organism: Rattus norvegicus (translated from human by orthology)
Evidence: text mining, prediction, high-throughput screens or automatic expansion of pathway diagrams; not curated as such by hand
Identifier: D3ZB58

Text-mined or predicted regulation:
1. E2f4 regulates transcription of Ifnlr1 [PAZAR, DoRothEA confidence D; PMID 21247883]
2. Gata2 (Endothelial transcription factor GATA-2) regulates transcription of Ifnlr1 [PAZAR, DoRothEA confidence D; PMID 21808000]
3. Transcription factors without a cited paper, each regulates transcription of Ifnlr1: A0A8I5ZMQ8, Egr1, Esr1, Fos, Foxa1, Hnf4a, Runx1 [PAZAR, DoRothEA confidence D]; Mef2c [ReMap, DoRothEA confidence D]; Tfap2c [ARACNe-GTEx, PAZAR, DoRothEA confidence D]